A KEGG organism pathway
Organism: Janthinobacterium rivuli (Prokaryotes > Bacteria > Betaproteobacteria > Janthinobacterium)
Projected from a reference pathway through KEGG orthologs, so not all of it need apply to this organism.

[Reaction sequence 1]
1. GTP => 2,5-Diamino-6-(5-phospho-D-ribosylamino)pyrimidin-4(3H)-one. GTP + 4 H2O <=> Formate + 2,5-Diamino-6-(5-phospho-D-ribosylamino)pyrimidin-4(3H)-one + 2 Orthophosphate (R00425, EC 3.5.4.25). Catalysed by GTP cyclohydrolase II: ribA (P9875_21260); 3,4-dihydroxy 2-butanone 4-phosphate synthase / GTP cyclohydrolase II: ribBA (P9875_09470).
2. 2,5-Diamino-6-(5-phospho-D-ribosylamino)pyrimidin-4(3H)-one => 5-Amino-6-(5'-phosphoribosylamino)uracil. 2,5-Diamino-6-(5-phospho-D-ribosylamino)pyrimidin-4(3H)-one + H2O <=> 5-Amino-6-(5'-phosphoribosylamino)uracil + Ammonia (R03459, EC 3.5.4.26). Catalysed by diaminohydroxyphosphoribosylaminopyrimidine deaminase / 5-amino-6-(5-phosphoribosylamino)uracil reductase: ribD (P9875_09450).
3. 5-Amino-6-(5'-phosphoribosylamino)uracil => 5-Amino-6-(5'-phospho-D-ribitylamino)uracil. 5-Amino-6-(5'-phospho-D-ribitylamino)uracil + NADP+ <=> 5-Amino-6-(5'-phosphoribosylamino)uracil + NADPH + H+ (R03458, EC 1.1.1.193). Catalysed by diaminohydroxyphosphoribosylaminopyrimidine deaminase / 5-amino-6-(5-phosphoribosylamino)uracil reductase: ribD.
4. 5-Amino-6-(5'-phospho-D-ribitylamino)uracil => 5-Amino-6-(1-D-ribitylamino)uracil. 5-Amino-6-(5'-phospho-D-ribitylamino)uracil + H2O <=> 5-Amino-6-(1-D-ribitylamino)uracil + Orthophosphate (R07280, EC 3.1.3.104). Catalysed by FMN hydrolase / 5-amino-6-(5-phospho-D-ribitylamino)uracil phosphatase: P9875_27915.
5. New starting compound: D-Ribulose 5-phosphate => L-3,4-Dihydroxybutan-2-one 4-phosphate. D-Ribulose 5-phosphate <=> L-3,4-Dihydroxybutan-2-one 4-phosphate + Formate (R07281, EC 4.1.99.12). Catalysed by 3,4-dihydroxy 2-butanone 4-phosphate synthase: ribB (P9875_20660); 3,4-dihydroxy 2-butanone 4-phosphate synthase / GTP cyclohydrolase II: ribBA.
6. 5-Amino-6-(1-D-ribitylamino)uracil + L-3,4-Dihydroxybutan-2-one 4-phosphate => 6,7-Dimethyl-8-(D-ribityl)lumazine. 5-Amino-6-(1-D-ribitylamino)uracil + L-3,4-Dihydroxybutan-2-one 4-phosphate <=> 6,7-Dimethyl-8-(D-ribityl)lumazine + 2 H2O + Orthophosphate (R04457, EC 2.5.1.78). Catalysed by 6,7-dimethyl-8-ribityllumazine synthase: ribH (P9875_09475).
7. 6,7-Dimethyl-8-(D-ribityl)lumazine => Riboflavin. 2 6,7-Dimethyl-8-(D-ribityl)lumazine <=> Riboflavin + 5-Amino-6-(1-D-ribitylamino)uracil (R00066, EC 2.5.1.9). Catalysed by riboflavin synthase: P9875_09455.
8. Riboflavin => FMN. ATP + Riboflavin <=> ADP + FMN (R00549, EC 2.7.1.26). Catalysed by riboflavin kinase / FMN adenylyltransferase: P9875_24155.
9. FMN => FAD. ATP + FMN <=> Diphosphate + FAD (R00161, EC 2.7.7.2). Catalysed by riboflavin kinase / FMN adenylyltransferase: P9875_24155.

[Further reactions]
* FMN => Riboflavin. FMN + H2O <=> Riboflavin + Orthophosphate (R00548, EC 3.1.3.102). Catalysed by FMN hydrolase / 5-amino-6-(5-phospho-D-ribitylamino)uracil phosphatase: P9875_27915.
* Dimethylallyl phosphate + Reduced FMN => Prenylated FMNH2. Dimethylallyl phosphate + Reduced FMN <=> Prenylated FMNH2 + Orthophosphate (R11225, EC 2.5.1.129). Catalysed by flavin prenyltransferase: P9875_00755.
* FMN => Reduced FMN. Reduced FMN + NADP+ <=> FMN + NADPH + H+ (R05706, EC 1.5.1.38). Catalysed by FMN reductase: msuE (P9875_01455), ssuE (P9875_12385).
* Dimethylallyl diphosphate => Dimethylallyl phosphate. Dimethylallyl diphosphate + H2O <=> Dimethylallyl phosphate + Orthophosphate (R12896, EC 3.6.1.-). Catalysed by ADP-ribose diphosphatase: P9875_21320.

The pathway described above: Riboflavin metabolism - Janthinobacterium rivuli
KEGG pathway jri00740
Class: Metabolism > Metabolism of cofactors and vitamins

[Modules complete in this genome]
* Riboflavin biosynthesis, plants and bacteria, GTP => riboflavin/FMN/FAD (M00125)
